One subsystem of EMBL GEMs Cribrihabitans marinus DSM 29340, a genome-scale metabolic model of Cribrihabitans marinus DSM 29340: 16 reactions and 20 genes.
The model file names no subsystems; reactions are grouped by the subsystem or pathway that their identifiers have in BiGG, VMH, KEGG or MetaCyc, so a group may be only a fragment of its pathway.

- Formate [cytosol] + 3 H+ [cytosol] + Ubiquinone-8 [cytosol] -> CO2 [cytosol] + Ubiquinol-8 [cytosol] + 2 H+ [extracellular space]. Formate dehydrogenase (quinone-8: 2 protons) (EC 1.2.2.1), encoded by WP_092365860.1.
- Glycerol 3-phosphate + Ubiquinone-8 -> Dihydroxyacetone phosphate + Ubiquinol-8 in the cytosol. Glycerol-3-phosphate dehydrogenase (ubiquinone-8), encoded by WP_092369229.1.
- Ubiquinone-8 [cytosol] + D-Glucose [periplasm] + H2O [periplasm] -> Ubiquinol-8 [cytosol] + D-Gluconate [periplasm] + H+ [periplasm]. Glucose dehydrogenase (ubiquinone-8 as acceptor) (periplasm), encoded by WP_092361276.1.
- D-Lactate + Ubiquinone-8 -> Pyruvate + Ubiquinol-8 in the cytosol. D-lactate dehydrogenase, encoded by WP_092366531.1.
- L-Lactate + Ubiquinone-8 -> Pyruvate + Ubiquinol-8 in the cytosol. L-Lactate dehydrogenase (ubiquinone) (EC 1.1.2.3), encoded by WP_092362413.1 or WP_092366190.1.
- L-Lactate + Menaquinone 8 -> Menaquinol 8 + Pyruvate in the cytosol. L-Lactate dehydrogenase (menaquinone) (EC 1.1.2.3), encoded by WP_092362413.1 or WP_092366190.1.
- H+ + Menaquinone 8 + Nicotinamide adenine dinucleotide - reduced -> Menaquinol 8 + Nicotinamide adenine dinucleotide in the cytosol. NADH dehydrogenase (menaquinone-8 & 0 protons), encoded by WP_092362165.1.
- H+ + Nicotinamide adenine dinucleotide phosphate - reduced + Ubiquinone-8 -> Nicotinamide adenine dinucleotide phosphate + Ubiquinol-8 in the cytosol. NADPH Quinone Reductase (Ubiquinone-8), encoded by WP_092362135.1 or WP_092366378.1.
- H+ + Menaquinone 8 + Nicotinamide adenine dinucleotide phosphate - reduced -> Menaquinol 8 + Nicotinamide adenine dinucleotide phosphate in the cytosol. NADPH Quinone Reductase (Menaquinone-8), encoded by WP_092362165.1.
- Nicotinamide adenine dinucleotide + Nicotinamide adenine dinucleotide phosphate - reduced -> Nicotinamide adenine dinucleotide - reduced + Nicotinamide adenine dinucleotide phosphate in the cytosol. NAD transhydrogenase (EC 1.6.1.3), encoded by WP_092362872.1 and WP_092362874.1.
- H+ + Nicotinamide adenine dinucleotide phosphate - reduced + Ubiquinone -> Nicotinamide adenine dinucleotide phosphate + Ubiquinol in the cytosol. QRr, encoded by WP_092368959.1.
- Nicotinamide adenine dinucleotide - reduced [cytosol] + Nicotinamide adenine dinucleotide phosphate [cytosol] + 2 H+ [extracellular space] -> 2 H+ [cytosol] + Nicotinamide adenine dinucleotide [cytosol] + Nicotinamide adenine dinucleotide phosphate - reduced [cytosol]. NAD(P) transhydrogenase (EC 1.6.1.1), encoded by WP_092362872.1 and WP_092362874.1.
- Nicotinamide adenine dinucleotide - reduced [cytosol] + Nicotinamide adenine dinucleotide phosphate [cytosol] + 2 H+ [periplasm] -> 2 H+ [cytosol] + Nicotinamide adenine dinucleotide [cytosol] + Nicotinamide adenine dinucleotide phosphate - reduced [cytosol]. NAD(P) transhydrogenase (periplasm) (EC 1.6.1.1), encoded by WP_092362872.1 and WP_092362874.1.
- H+ + Nicotinamide adenine dinucleotide phosphate - reduced + Oxidized thioredoxin -> Nicotinamide adenine dinucleotide phosphate + Reduced thioredoxin in the cytosol. Thioredoxin reductase (NADPH) (EC 1.8.1.9), encoded by WP_092364688.1 or WP_092367455.1 or WP_092368255.1 or (WP_092364688.1 and WP_092367455.1) or (WP_092365387.1 and WP_092367455.1).
- 2 H+ [cytosol] + 2 Ferricytochrome c [cytosol] + Ubiquinol [cytosol] -> 2 H+ [extracellular space] + 2 Ferrocytochrome c C42H53FeN8O6S2 [cytosol] + Ubiquinone [cytosol]. CYO1a, no gene assigned.
- 0.5 O2 + 2 Ferrocytochrome c C42H53FeN8O6S2 -> H2O + 2 Ferricytochrome c in the cytosol. CYO1b, encoded by WP_092366205.1 and WP_092366805.1 and WP_092366810.1 and WP_092366814.1.

Genes: WP_092366205.1, WP_092366805.1, WP_092366810.1, WP_092366814.1, WP_092365860.1, WP_092369229.1, WP_092361276.1, WP_092366531.1, WP_092362413.1, WP_092366190.1, WP_092362165.1, WP_092362135.1, WP_092366378.1, WP_092362872.1, WP_092362874.1, WP_092368959.1, WP_092364688.1, WP_092367455.1, WP_092368255.1, WP_092365387.1

Subsystem: Oxidative Phosphorylation